Organism: Glycine max
Source: MapMan bin assignment (PLAZA 5.0)

Genes assigned to this bin (5):
LOC106794271, LOC100804239, LOC100815780, LOC100797508, LOC100818132

MapMan bin: Vesicle trafficking > Golgi-ER retrograde trafficking > Coat protein I (COPI) coatomer machinery > coat protein complex > subunit beta2
Identifier: 22.2.1.1.2
Parent bin: Vesicle trafficking > Golgi-ER retrograde trafficking > Coat protein I (COPI) coatomer machinery > coat protein complex
